AGORA2 Treponema denticola AL 2: Citric acid cycle
Organism: Treponema denticola AL 2
15 reactions and 5 genes.

reaction | equation | compartment | EC | gene rule | PMID
aconitase (half-reaction A, Citrate hydro-lyase) | Citrate <-> cis-Aconitate + H2O | cytosol | 4.2.1.3 | - | -
aconitase (half-reaction B, Isocitrate hydro-lyase) | cis-Aconitate + H2O <-> Isocitrate | cytosol | 4.2.1.3 | - | -
isocitrate dehydrogenase NAD | Isocitrate + NAD+ <-> 2-Oxoglutarate + CO2 + NADH | cytosol | 1.1.1.41 | - | -
isocitrate dehydrogenase (NADP) | Isocitrate + NADP+ <-> 2-Oxoglutarate + CO2 + NADPH | cytosol | 1.1.1.42 | - | -
Citrate Lyase | Citrate -> Acetate + Oxaloacetate | cytosol | 4.1.3.6 | HMPREF9730_RS00940 or HMPREF9730_RS00945 or HMPREF9730_RS00935 | -
Malate Dehydrogenase | L-malate + NAD+ <-> H+ + NADH + Oxaloacetate | cytosol | 1.1.1.299, 1.1.1.37 | - | -
Oxaloacetate synthase, reversible | Citrate + CoA + H+ <-> Acetyl-CoA + H2O + Oxaloacetate | cytosol | 2.3.3.1, 2.3.3.3, 4.1.3.7 | - | -
phosphoenolpyruvate carboxykinase | ATP + Oxaloacetate <-> ADP + CO2 + Phosphoenolpyruvate | cytosol | 4.1.1.49 | - | -
succinate dehyrdogenase | FADH2 + Ubiquinone-8 <-> FAD + Ubiquinol-8 | cytosol | 1.3.99.1 | - | -
fumarate reductase | Fumarate + Menaquinol 8 -> Menaquinone 8 + Succinate | cytosol | 1.3.99.1 | - | -
succinate dehydrogenase | FAD + Succinate <-> FADH2 + Fumarate | cytosol | 1.3.5.2 | - | -
fumarate reductase | 2-Demethylmenaquinol 8 + Fumarate -> 2-Demethylmenaquinone 8 + Succinate | cytosol | 1.3.99.1 | - | -
succinate dehydrogenase (irreversible) | Ubiquinone-8 + Succinate -> Fumarate + Ubiquinol-8 | cytosol | 1.3.5.2 | - | -
fumarate reductase | Fumarate + Ubiquinol-8 -> Ubiquinone-8 + Succinate | cytosol | 1.3.99.1 | - | -
Fumarase | Fumarate + H2O <-> L-malate | cytosol | 4.2.1.2 | HMPREF9730_RS01385 or HMPREF9730_RS01380 | -

Genes: HMPREF9730_RS00940, HMPREF9730_RS00945, HMPREF9730_RS00935, HMPREF9730_RS01385, HMPREF9730_RS01380